One subsystem of 16bestgem Ectocarpus crouaniorum 2c MALE, a genome-scale metabolic model of Ectocarpus crouaniorum: 4 reactions and 9 genes.

1. formimidoyltetrahydrofolate cyclodeaminase
   5-formimidoyltetrahydrofolate + 2 H+ <=> ammonium + a 5,10-methenyltetrahydrofolate  (cytosol)
   Genes: E_crouaniorum_2c_M_contig2_5475_1

2. 5,10-Methenyltetrahydrofolate 5-hydrolase(decyclizing)
   a 5,10-methenyltetrahydrofolate + H2O <=> an N10-formyltetrahydrofolate + H+  (cytosol)
   Genes: (E_crouaniorum_2c_M_contig13_2402_1) or (E_crouaniorum_2c_M_contig9_17400_1) or (E_crouaniorum_2c_M_contig1_183_1) or (E_crouaniorum_2c_M_contig20_5855_1)

3. 10-Formyltetrahydrofolate amidohydrolase
   an N10-formyltetrahydrofolate + H2O => a tetrahydrofolate + formate + H+  (cytosol)
   Genes: E_crouaniorum_2c_M_contig25_7477_1

4. Guanine aminohydrolase
   H+ + H2O + guanine => ammonium + xanthine  (cytosol)
   Genes: (E_crouaniorum_2c_M_contig66_16045_1) or (E_crouaniorum_2c_M_contig19_4923_1) or (E_crouaniorum_2c_M_contig6_15649_1)

Genes: E_crouaniorum_2c_M_contig2_5475_1, E_crouaniorum_2c_M_contig25_7477_1, E_crouaniorum_2c_M_contig66_16045_1, E_crouaniorum_2c_M_contig19_4923_1, E_crouaniorum_2c_M_contig6_15649_1, E_crouaniorum_2c_M_contig13_2402_1, E_crouaniorum_2c_M_contig9_17400_1, E_crouaniorum_2c_M_contig1_183_1, E_crouaniorum_2c_M_contig20_5855_1

Subsystem: purine nucleobases degradation I (anaerobic)